One subsystem of EMBL GEMs Mesorhizobium ciceri biovar biserrulae WSM1271, a genome-scale metabolic model of Mesorhizobium ciceri biovar biserrulae WSM1271: 7 reactions and 6 genes.
The model file names no subsystems; reactions are grouped by the subsystem or pathway that their identifiers have in BiGG, VMH, KEGG or MetaCyc, so a group may be only a fragment of its pathway.

- CoA + 4 H+ + O-Succinylbenzoyl-CoA ⇌ Succinyl-CoA + Benzoyl-CoA in the cytosol. Benzoylsuccinyl-CoA thiolase, no gene assigned.
- NAD+ + Benzyl alcohol ⇌ H+ + NADH + Benzaldehyde in the cytosol. Benzyl alcohol dehydrogenase (EC 1.1.1.90), encoded by YP_004144482.1.
- H2O + NAD+ + Benzaldehyde → 2 H+ + NADH + Benzoate in the cytosol. Benzaldehyde dehydrogenase (EC 1.2.1.29), encoded by YP_004141797.1.
- ATP + CoA + 4 H+ + Benzoate → AMP + Diphosphate + Benzoyl-CoA in the cytosol. Benzoate CoA ligase (EC 6.2.1.25), encoded by YP_004143128.1.
- H2O + NAD+ + 4-Hydroxybenzaldehyde → 4-Hydroxybenzoate + 2 H+ + NADH in the cytosol. VNDH 2 (EC 1.2.1.64), encoded by YP_004141797.1.
- 4-Hydroxybenzoate + ATP + CoA → AMP + Diphosphate + 4 hydroxybenoyl CoA in the cytosol. 4-hydroxybenzoate--coenzyme A ligase (EC 6.2.1.27), encoded by YP_004143128.1.
- 6 H+ + 4 hydroxybenoyl CoA + Ferredoxin (reduced form 4:2) → H2O + Benzoyl-CoA + Ferredoxin (oxidized form 4:2) in the cytosol. 4-hydroxybenzoylCoA reducatse, encoded by YP_004142013.1 and YP_004142014.1 and YP_004142015.1.

Genes: YP_004142013.1, YP_004142014.1, YP_004142015.1, YP_004143128.1, YP_004144482.1, YP_004141797.1

Subsystem: Aromatic Compound degradation